Pathway: Fructose and mannose metabolism - Skermanella cutis
KEGG pathway skt00051
Organism: Skermanella cutis (Prokaryotes > Bacteria > Alphaproteobacteria > Skermanella)
Derived from the reference map by orthology, which does not show that the pathway is active here.
Class: Metabolism > Carbohydrate metabolism

GDP-Man biosynthesis, Fru-6P => GDP-Man (module M01000, complete in this genome):
1. D-Fructose 6-phosphate <=> D-Mannose 6-phosphate. D-Mannose 6-phosphate <=> D-Fructose 6-phosphate (R00772, EC 5.3.1.8). Catalysed by mannose-1-phosphate guanylyltransferase / mannose-6-phosphate isomerase: IGS68_02530.
2. D-Mannose 6-phosphate <=> D-Mannose 1-phosphate (R01818, EC 5.4.2.8). Catalysed by phosphomannomutase: IGS68_07805.
3. D-Mannose 1-phosphate => GDP-mannose. GTP + D-Mannose 1-phosphate <=> Diphosphate + GDP-mannose (R00885, EC 2.7.7.13). Catalysed by mannose-1-phosphate guanylyltransferase / mannose-6-phosphate isomerase: IGS68_02530.

GDP-D-Rha biosynthesis, GDP-Man => GDP-D-Rha (module M01018, complete in this genome):
1. GDP-mannose => GDP-4-dehydro-6-deoxy-D-mannose. GDP-mannose <=> GDP-4-dehydro-6-deoxy-D-mannose + H2O (R00888, EC 4.2.1.47). Catalysed by GDPmannose 4,6-dehydratase: gmd (IGS68_03075).
2. GDP-4-dehydro-6-deoxy-D-mannose <=> GDP-6-deoxy-D-mannose. GDP-6-deoxy-D-mannose + NAD+ <=> GDP-4-dehydro-6-deoxy-D-mannose + NADH + H+ (R03397, EC 1.1.1.281). Catalysed by GDP-4-dehydro-6-deoxy-D-mannose reductase: IGS68_03080. Alternatively: GDP-6-deoxy-D-mannose + NADP+ <=> GDP-4-dehydro-6-deoxy-D-mannose + NADPH + H+ (R03399, EC 1.1.1.281). Catalysed by GDP-4-dehydro-6-deoxy-D-mannose reductase: IGS68_03080.

Further reactions:
  GDP-4-dehydro-6-deoxy-D-mannose => GDP-L-fucose. GDP-L-fucose + NADP+ <=> GDP-4-dehydro-6-deoxy-D-mannose + NADPH + H+ (R05692, EC 1.1.1.271). Catalysed by GDP-L-fucose synthase: IGS68_02265.
  D-Fructose => D-Fructose 6-phosphate. ATP + D-Fructose <=> ADP + D-Fructose 6-phosphate (R00760, EC 2.7.1.4). Catalysed by fructokinase: IGS68_11725, IGS68_15205, IGS68_32135.
  D-Fructose 6-phosphate => D-Fructose 1,6-bisphosphate. ATP + D-Fructose 6-phosphate <=> ADP + D-Fructose 1,6-bisphosphate (R00756, EC 2.7.1.11). Catalysed by ATP-dependent phosphofructokinase / diphosphate-dependent phosphofructokinase: IGS68_07025.
  D-Fructose 1,6-bisphosphate => D-Fructose 6-phosphate. D-Fructose 1,6-bisphosphate + H2O <=> D-Fructose 6-phosphate + Orthophosphate (R00762, EC 3.1.3.11). Catalysed by fructose-1,6-bisphosphatase II / sedoheptulose-1,7-bisphosphatase: glpX (IGS68_16075).
  D-Fructose 6-phosphate <=> D-Fructose 1,6-bisphosphate. Diphosphate + D-Fructose 6-phosphate <=> Orthophosphate + D-Fructose 1,6-bisphosphate (R00764, EC 2.7.1.90). Catalysed by ATP-dependent phosphofructokinase / diphosphate-dependent phosphofructokinase: IGS68_07025.
  D-Fructose 1,6-bisphosphate <=> D-Glyceraldehyde 3-phosphate. D-Fructose 1,6-bisphosphate <=> Glycerone phosphate + D-Glyceraldehyde 3-phosphate (R01068, EC 4.1.2.13). Catalysed by fructose-bisphosphate aldolase, class II: IGS68_23925; fructose-bisphosphate aldolase, class I: IGS68_06735.
  D-Glyceraldehyde 3-phosphate <=> Glycerone phosphate (R01015, EC 5.3.1.1). Catalysed by triosephosphate isomerase (TIM): IGS68_12460.
  D-Fructose 1-phosphate <=> Glycerone phosphate + D-Glyceraldehyde (R02568, EC 4.1.2.13). Catalysed by fructose-bisphosphate aldolase, class II: IGS68_23925; fructose-bisphosphate aldolase, class I: IGS68_06735.
  D-Fructose 1-phosphate => D-Fructose 1,6-bisphosphate. ATP + D-Fructose 1-phosphate <=> ADP + D-Fructose 1,6-bisphosphate (R13203, EC 2.7.1.56). Catalysed by 1-phosphofructokinase: pfkB (IGS68_10325).
  D-Fructose => D-Fructose 1-phosphate. Protein N(pi)-phospho-L-histidine + D-Fructose <=> Protein histidine + D-Fructose 1-phosphate (R03232, EC 2.7.1.202). Catalysed by fructose PTS system EIIBC or EIIC component: IGS68_10320.
  D-Mannose => D-Mannose 6-phosphate. Protein N(pi)-phospho-L-histidine + D-Mannose <=> Protein histidine + D-Mannose 6-phosphate (R02630, EC 2.7.1.191). Catalysed by mannose PTS system EIIA component: IGS68_14805.
  2-Dehydro-3-deoxy-L-rhamnonate => 2,4-Diketo-3-deoxy-L-fuconate. 2-Dehydro-3-deoxy-L-rhamnonate + NAD+ <=> 2,4-Diketo-3-deoxy-L-fuconate + NADH + H+ (R11339, EC 1.1.1.401). Catalysed by 2-dehydro-3-deoxy-L-rhamnonate dehydrogenase (NAD+): IGS68_28120.
  2,4-Diketo-3-deoxy-L-fuconate => (S)-Lactate. 2,4-Diketo-3-deoxy-L-fuconate + H2O <=> (S)-Lactate + Pyruvate (R10691, EC 3.7.1.26). Catalysed by 2,4-didehydro-3-deoxy-L-rhamnonate hydrolase: IGS68_12225, IGS68_28125.
  D-Sorbitol <=> D-Fructose. D-Sorbitol + NAD+ <=> D-Fructose + NADH + H+ (R00875, EC 1.1.1.14, 1.1.1.-). Catalysed by L-iditol 2-dehydrogenase: IGS68_31930; galactitol 2-dehydrogenase / sorbitol dehydrogenase: IGS68_30845, IGS68_32120.
  alpha-D-Glucose <=> D-Fructose (R00878, EC 5.3.1.5). Catalysed by xylose isomerase: xylA (IGS68_14990).
  L-Fuculose 1-phosphate => (S)-Lactaldehyde + Glycerone phosphate. L-Fuculose 1-phosphate <=> Glycerone phosphate + (S)-Lactaldehyde (R02262, EC 4.1.2.17). Catalysed by L-fuculose-phosphate aldolase: IGS68_32515.
  D-Allose 6-phosphate <=> D-Allulose 6-phosphate (R09030, EC 5.3.1.6). Catalysed by ribose 5-phosphate isomerase B: rpiB (IGS68_23765).
  L-Fucose => L-Fucono-1,5-lactone. L-Fucose + NAD+ <=> L-Fucono-1,5-lactone + NADH + H+ (R08926, EC 1.1.1.122). Catalysed by D-threo-aldose 1-dehydrogenase: IGS68_20580, IGS68_32125.
  2-Dehydro-3-deoxy-L-fuconate => 2,4-Diketo-3-deoxy-L-fuconate. 2-Dehydro-3-deoxy-L-fuconate + NAD+ <=> 2,4-Diketo-3-deoxy-L-fuconate + NADH + H+ (R10690, EC 1.1.1.434). Catalysed by 2-dehydro-3-deoxy-L-fuconate 4-dehydrogenase: IGS68_07960.
  alpha-L-Fucopyranose <=> beta-L-Fucopyranose (R10764, EC 5.1.3.29). Catalysed by L-fucose mutarotase: IGS68_20575, IGS68_24305.

Modules complete in this genome:
  GDP-L-Fuc biosynthesis, GDP-Man => GDP-L-Fuc (M01016)
  GDP-Man biosynthesis, Fru-6P => GDP-Man (M01000)
  GDP-D-Rha biosynthesis, GDP-Man => GDP-D-Rha (M01018)
